Multi-process regulation > Rop-GTPase regulatory system > guanine nucleotide dissociation inhibitor (RopGDI)
Brachypodium distachyon, MapMan bin assignment (PLAZA 5.0)

Identifier: 27.4.4
Parent bin: Multi-process regulation > Rop-GTPase regulatory system

Genes assigned to this bin (3):
- LOC100834696 (rho GDP-dissociation inhibitor 1)
- LOC100835327 (rho GDP-dissociation inhibitor 1)
- LOC100845405 (rho GDP-dissociation inhibitor 1)
